One subsystem of EMBL GEMs Polaromonas naphthalenivorans CJ2, a genome-scale metabolic model of Polaromonas naphthalenivorans CJ2: 3 reactions and 1 gene.
The model file names no subsystems; reactions are grouped by the subsystem or pathway that their identifiers have in BiGG, VMH, KEGG or MetaCyc, so a group may be only a fragment of its pathway.

reaction | equation | compartment | EC | gene rule | PMID
FMN reductase  NADPH dependent | FMN + H+ + NADPH → NADP+ + Flavin mononucleotide reduced | cytosol | - | - | -
NADH dehydrogenase  Menaquinone 7  no proton | H+ + NADH + Menaquinone 7 → NAD+ + Menaquinol 7 | cytosol | - | WP_011802210.1 | -
Nitrate reductase | 2 H+ [cytosol] + Nitrate [cytosol] + Menaquinol 7 [cytosol] → H2O [cytosol] + Nitrite [cytosol] + 2 H+ [extracellular space] + Menaquinone 7 [cytosol] | several | - | - | -

Subsystem: Membrane bioenergetics